Organism: Oceanibaculum indicum P24. Proteins placed by automatic annotation (unreviewed entries).

Member: gamma-glutamyltransferase (EC 2.3.2.2); glutathione gamma-glutamate hydrolase (EC 3.4.19.13). Genes: P24_14154 (K2IPN8), P24_09806 (K2KER6)
  an N-terminal (5-L-glutamyl)-[peptide] + an alpha-amino acid = 5-L-glutamyl amino acid + an N-terminal L-alpha-aminoacyl-[peptide] [RHEA:23904]
  an S-substituted glutathione + H2O = an S-substituted L-cysteinylglycine + L-glutamate [RHEA:59468]
  glutathione + H2O = L-cysteinylglycine + L-glutamate [RHEA:28807]
Member: glutathione gamma-glutamate hydrolase (EC 3.4.19.13); gamma-glutamyltransferase (EC 2.3.2.2). Genes: P24_03450 (K2K525), P24_08534 (K2KGB3)
  an S-substituted glutathione + H2O = an S-substituted L-cysteinylglycine + L-glutamate [RHEA:59468]
  glutathione + H2O = L-cysteinylglycine + L-glutamate [RHEA:28807]
  an N-terminal (5-L-glutamyl)-[peptide] + an alpha-amino acid = 5-L-glutamyl amino acid + an N-terminal L-alpha-aminoacyl-[peptide] [RHEA:23904]

Pathway: glutathione metabolism (sulfur metabolism) in Oceanibaculum indicum P24.
